TRNA-queuosine biosynthesis in Ruegeria conchae

Class: tRNA modification. Proteins placed by automatic annotation (unreviewed entries).

Member: tRNA-guanosine(34) preQ1 transglycosylase (EC 2.4.2.29). Genes: tgt (CLV75_0428, A0A497ZM16)
  7-aminomethyl-7-carbaguanine + guanosine(34) in tRNA = 7-aminomethyl-7-carbaguanosine(34) in tRNA + guanine [RHEA:24104]
Member: S-adenosylmethionine:tRNA ribosyltransferase-isomerase (EC 2.4.99.17). Genes: queA (CLV75_0939, A0A497ZRL7)
  7-aminomethyl-7-carbaguanosine(34) in tRNA + S-adenosyl-L-methionine = epoxyqueuosine(34) in tRNA + adenine + L-methionine + 2 H(+) [RHEA:32155]
Member: epoxyqueuosine reductase (EC 1.17.99.6). Genes: queG (CLV75_3106, A0A497ZFF4)
  epoxyqueuosine(34) in tRNA + AH2 = queuosine(34) in tRNA + A + H2O [RHEA:32159]
